Glycerol degradation via glycerol kinase pathway in Aurantimonas aggregata

Class: Polyol metabolism. Proteins placed by automatic annotation (unreviewed entries).

Sub-pathway: sn-glycerol 3-phosphate from glycerol
Step 1 of 1: glycerol kinase (EC 2.7.1.30). Genes: glpK (GTW51_08190, A0A6L9MFP6)
  glycerol + ATP = sn-glycerol 3-phosphate + ADP + H(+) [RHEA:21644]
